Organism: Calotropis gigantea
Source: CgiganteaCyc enzyme list, placed on PMN pathways by enzyme name (computationally predicted pathway/genome database)

Steps:
1. castasterone + 3'-phosphoadenylyl-sulfate => a castasterone-sulfate + adenosine 3',5'-bisphosphate (EC 2.8.2)
   no enzyme is linked to this step in the database
2. brassinolide + 3'-phosphoadenylyl-sulfate => a brassinolide sulfate + adenosine 3',5'-bisphosphate (EC 2.8.2)
   no enzyme is linked to this step in the database
3. brassinolide + UDP-α-D-glucose => brassinolide-23-O-glucoside + UDP + H+ (EC 2.4.1)
   no enzyme is linked to this step in the database
4. castasterone + UDP-α-D-glucose => castasterone-23-O-glucoside + UDP + H+ (EC 2.4.1)
   no enzyme is linked to this step in the database
5. brassinolide + dioxygen + a reduced two electron carrier => 26-hydroxybrassinolide + H2O + an oxidized electron carrier
   enzyme: brassinolide C-26 hydroxylase, encoded by CAL_G003652, CAL_G003650, CAL_G004811, CAL_G003647, CAL_G003651, CAL_G007753, CAL_G004810, CAL_G007755, CAL_G000796, CAL_G003649
6. castasterone + dioxygen + a reduced two electron carrier => 26-hydroxycastasterone + H2O + an oxidized electron carrier (EC 1.14.14)
   enzyme: castasterone C-26 hydroxylase, encoded by CAL_G003652, CAL_G003650, CAL_G004811, CAL_G003647, CAL_G003651, CAL_G007753, CAL_G004810, CAL_G007755, CAL_G000796, CAL_G003649

Genes (10): CAL_G003652, CAL_G003650, CAL_G004811, CAL_G003647, CAL_G003651, CAL_G007753, CAL_G004810, CAL_G007755, CAL_G000796, CAL_G003649

This is the pathway brassinosteroids inactivation

Identifier: PWY-6546
Pathway class: Metabolite Inactivation; Metabolic Clusters; Plant Hormone Degradation
Linked pathways: brassinolide -> brassinosteroid biosynthesis II -> brassinosteroid biosynthesis I; castasterone -> brassinosteroid biosynthesis II -> brassinosteroid biosynthesis I
Evidence in the reference record: experimental
References: PMID 14605216, 16214889

Summary (from the reference record of this pathway):
Brassinosteroids (BR) are growth-promoting plant hormones. Brassinolide is the most active BR, whereas 26-hydroxybrassinolide is an inactive hormone [PMID 14605216]. Two CYP450s have been identified in Arabidopsis to inactivate BR, however via different biochemical mechanisms. CYP734A1 (previously called CYP72B1) was shown, biochemically and genetically, to be a C-26 hydroxylase that inactivates BR by converting brassinolide and castasteron to 26-hydroxybrassinolide and 26-hydroxycastasterone, respectively [PMID 14605216]. CYP72C1 is a homolog of CYP734A1. Although metabolite analysis of CYP72C1 over-expression mutant indicated that brassinolide, castasterone, 6-deoxocastasterone, 3-dehydro-6-deoxoteasterone, 6-deoxotyphasterol and typhasterol are all potential substrates of CYP72C1, no corresponding C-26 hydroxylation products was found [PMID 15773851]. The mode of action for CYP72C1 is unclear. In addition to 26-hydroxylation, BR may be inactivated by 23-O-glucosulation. Over-expression of the Arabidopsis UDP-glucosyltransferase UGT73C5 in Arabidopsis plants led to BR-deficient phenotypes. Feeding the UGT73C5-overexpressing plants with castasterone (CS) and brassinolide (BL) caused a two orders of magnitude increase of 23-O-glucosides of CS and BL. The results suggested a role of glucosylation by UGT73C5 in BR homeostasis [PMID 16214889]. A brassinosteroid sulfotransferase activity was also found in Arabidopsis which indicating another possible route of BR-inactivation [PMID 17039368].
